EMBL GEMs Mycobacterium interjectum type strain ATCC 51457: Glycerophospholipid metabolism
Organism: Mycobacterium interjectum type strain ATCC 51457
47 reactions and 21 genes.
The model file names no subsystems; reactions are grouped by the subsystem or pathway that their identifiers have in BiGG, VMH, KEGG or MetaCyc, so a group may be only a fragment of its pathway.

- 2-Acyl-sn-glycero-3-phosphoethanolamine (n-C12:0) + ATP + Dodecanoate (n-C12:0) => AMP + Phosphatidylethanolamine (didodecanoyl, n-C12:0) + Diphosphate in the cytosol. 2-acyl-glycerophospho-ethanolamine acyltransferase (n-C12:0), no gene assigned.
- 2-Acyl-sn-glycero-3-phosphoethanolamine (n-C14:0) + ATP + Tetradecanoate (n-C14:0) => AMP + Phosphatidylethanolamine (ditetradecanoyl, n-C14:0) + Diphosphate in the cytosol. 2-acyl-glycerophospho-ethanolamine acyltransferase (n-C14:0), no gene assigned.
- H+ + Cis-octadec-11-enoyl-[acyl-carrier protein] (n-C18:1) + Phosphate => Acyl carrier protein + Octadecanoyl-phosphate (n-C18:1) in the cytosol. Acyl-(acyl carrier protein):phosphate acyltransferase (C18:1), no gene assigned.
- H2O + Octadecanoyl-phosphate (n-C18:1) => 2 H+ + Octadecenoate (n-C18:1) + Phosphate in the cytosol. Acylphosphatase (C18:1), encoded by WP_066909395.1.
- 2-Acyl-sn-glycero-3-phosphoethanolamine (n-C18:1) + ATP + Octadecenoate (n-C18:1) => AMP + Phosphatidylethanolamine (dioctadec-11-enoyl, n-C18:1) + Diphosphate in the cytosol. 2-acyl-glycerophospho-ethanolamine acyltransferase (n-C18:1), no gene assigned.
- 1,2-Diacyl-sn-glycerol (dihexadecanoyl, n-C16:0) + ATP => ADP + H+ + 1,2-dihexadecanoyl-sn-glycerol 3-phosphate in the cytosol. Diacylglycerol kinase (n-C16:0) (EC 2.7.1.107), encoded by WP_066908332.1 or WP_066917722.1.
- CTP + H+ + 1,2-dihexadecanoyl-sn-glycerol 3-phosphate => CDP-1,2-dihexadecanoylglycerol + Diphosphate in the cytosol. CDP-diacylglycerol synthetase (n-C16:0) (EC 2.7.7.41), encoded by WP_066911926.1.
- CDP-1,2-dihexadecanoylglycerol + Myo-Inositol => CMP + H+ + Phosphatidyl 1D myo inositol in the cytosol. CDPPT160, encoded by WP_066910263.1.
- CDP-1,2-dihexadecanoylglycerol + Glycerol 3-phosphate => CMP + H+ + Phosphatidylglycerophosphate (dihexadecanoyl, n-C16:0) in the cytosol. Phosphatidylglycerol synthase (n-C16:0) (EC 2.7.8.5), encoded by WP_066909815.1 or WP_066912522.1.
- CDP-1,2-dihexadecanoylglycerol + L-Serine => CMP + H+ + Phosphatidylserine (dihexadecanoyl, n-C16:0) in the cytosol. Phosphatidylserine syntase (n-C16:0) (EC 2.7.8.8), no gene assigned.
- H+ + Phosphatidylserine (dihexadecanoyl, n-C16:0) => CO2 + Phosphatidylethanolamine (dihexadecanoyl, n-C16:0) in the cytosol. Phosphatidylserine decarboxylase (n-C16:0) (EC 4.1.1.65), encoded by WP_066914437.1 or WP_084454747.1.
- 1,2-Diacyl-sn-glycerol (dioctadecanoyl, n-C18:0) + ATP => ADP + H+ + 1,2-dioctadecanoyl-sn-glycerol 3-phosphate in the cytosol. Diacylglycerol kinase (n-C18:0), encoded by WP_066908332.1.
- CTP + H+ + 1,2-dioctadecanoyl-sn-glycerol 3-phosphate => CDP-1,2-dioctadecanoylglycerol + Diphosphate in the cytosol. CDP-diacylglycerol synthetase (n-C18:0) (EC 2.7.7.41), encoded by WP_066911926.1.
- CDP-1,2-dioctadecanoylglycerol + Glycerol 3-phosphate => CMP + H+ + Phosphatidylglycerophosphate (dioctadecanoyl, n-C18:0) in the cytosol. Phosphatidylglycerol synthase (n-C18:0) (EC 2.7.8.5), no gene assigned.
- H2O + Phosphatidylglycerophosphate (dioctadecanoyl, n-C18:0) => Phosphatidylglycerol (dioctadecanoyl, n-C18:0) + Phosphate in the cytosol. Phosphatidylglycerol phosphate phosphatase (n-C18:0) (EC 3.1.3.27), no gene assigned.
- CDP-1,2-dioctadecanoylglycerol + L-Serine => CMP + H+ + Phosphatidylserine (dioctadecanoyl, n-C18:0) in the cytosol. Phosphatidylserine syntase (n-C18:0) (EC 2.7.8.8), no gene assigned.
- H+ + Phosphatidylserine (dioctadecanoyl, n-C18:0) => CO2 + Phosphatidylethanolamine (dioctadecanoyl, n-C18:0) in the cytosol. Phosphatidylserine decarboxylase (n-C18:0) (EC 4.1.1.65), encoded by WP_066914437.1 or WP_084454747.1.
- 2-tetradec-7-enoyl-sn-glycerol 3-phosphate + H2O => Glycerol 3-phosphate + 2 H+ + Tetradecenoate (n-C14:1) in the cytosol. Lysophospholipase L2 (2-acylglycerophosphotidate, n-C14:1) (EC 3.1.1.5), no gene assigned.
- Glycerol 3-phosphate + Cis-tetradec-7-enoyl-[acyl-carrier protein] (n-C14:1) => 1-tetradec-7-enoyl-sn-glycerol 3-phosphate + Acyl carrier protein in the cytosol. Glycerol-3-phosphate acyltransferase (C14:1) (EC 2.3.1.15), no gene assigned.
- 1-tetradec-7-enoyl-sn-glycerol 3-phosphate + Cis-tetradec-7-enoyl-[acyl-carrier protein] (n-C14:1) => Acyl carrier protein + 1,2-ditetradec-7-enoyl-sn-glycerol 3-phosphate in the cytosol. 1-tetradec-7-enoyl-sn-glycerol 3-phosphate O-acyltransferase (n-C14:1) (EC 2.3.1.51), encoded by WP_096866102.1.
- CTP + H+ + 1,2-ditetradec-7-enoyl-sn-glycerol 3-phosphate => CDP-1,2-ditetradec-7-enoylglycerol + Diphosphate in the cytosol. CDP-diacylglycerol synthetase (n-C14:1) (EC 2.7.7.41), encoded by WP_066911926.1.
- CDP-1,2-ditetradec-7-enoylglycerol + H2O => CMP + 2 H+ + 1,2-ditetradec-7-enoyl-sn-glycerol 3-phosphate in the cytosol. CDP-Diacylglycerol pyrophostatase (n-C14:1) (EC 3.6.1.26), no gene assigned.
- Glycerol 3-phosphate + Palmitoyl-ACP (n-C16:0ACP) => 1-hexadecanoyl-sn-glycerol 3-phosphate + Acyl carrier protein in the cytosol. Glycerol-3-phosphate acyltransferase (C16:0) (EC 2.3.1.15), encoded by WP_066910888.1.
- 1-hexadecanoyl-sn-glycerol 3-phosphate + Palmitoyl-ACP (n-C16:0ACP) => Acyl carrier protein + 1,2-dihexadecanoyl-sn-glycerol 3-phosphate in the cytosol. 1-hexadecanoyl-sn-glycerol 3-phosphate O-acyltransferase (n-C16:0) (EC 2.3.1.51), encoded by WP_066913264.1 or WP_066914260.1 or WP_096866102.1 or WP_096866243.1.
- Glycerol 3-phosphate + Octadecanoyl-ACP (n-C18:0ACP) => 1-octadecanoyl-sn-glycerol 3-phosphate + Acyl carrier protein in the cytosol. Glycerol-3-phosphate acyltransferase (C18:0) (EC 2.3.1.15), no gene assigned.
- 1-octadecanoyl-sn-glycerol 3-phosphate + Octadecanoyl-ACP (n-C18:0ACP) => Acyl carrier protein + 1,2-dioctadecanoyl-sn-glycerol 3-phosphate in the cytosol. 1-octadecanoyl-sn-glycerol 3-phosphate O-acyltransferase (n-C18:0) (EC 2.3.1.51), encoded by WP_096866102.1 or WP_096866243.1.
- Glycerol 3-phosphate + NAD+ <=> Dihydroxyacetone phosphate + H+ + NADH in the cytosol. Glycerol-3-phosphate dehydrogenase (NAD) (EC 1.1.1.94), encoded by WP_066907007.1 or WP_066909335.1 or WP_096866084.1.
- 2-Acyl-sn-glycero-3-phosphoethanolamine (n-C14:1) + ATP + Tetradecenoate (n-C14:1) => AMP + Phosphatidylethanolamine (ditetradec-7-enoyl, n-C14:1) + Diphosphate in the cytosol. 2-acyl-glycerophospho-ethanolamine acyltransferase (n-C14:1), no gene assigned.
- 2-Acyl-sn-glycero-3-phosphoethanolamine (n-C16:0) + H2O => Sn-Glycero-3-phosphoethanolamine + H+ + Hexadecanoate (n-C16:0) in the cytosol. Lysophospholipase L2 (2-acylglycerophosphoethanolamine, n-C16:0) (EC 3.1.1.5), encoded by WP_066917385.1.
- Sn-Glycero-3-phosphoethanolamine + H2O => Ethanolamine + Glycerol 3-phosphate + H+ in the cytosol. Glycerophosphodiester phosphodiesterase (Glycerophosphoethanolamine) (EC 3.1.4.46), encoded by WP_066916472.1 or WP_066917009.1.
- 2-Acyl-sn-glycero-3-phosphoglycerol (n-C16:0) + ATP + Hexadecanoate (n-C16:0) => AMP + Phosphatidylglycerol (dihexadecanoyl, n-C16:0) + Diphosphate in the cytosol. 2-acyl-glycerophospho-glycerol acyltransferase (n-C16:0), no gene assigned.
- 2-Acyl-sn-glycero-3-phosphoethanolamine (n-C18:0) + H2O => Sn-Glycero-3-phosphoethanolamine + H+ + Octadecanoate (n-C18:0) in the cytosol. Lysophospholipase L2 (2-acylglycerophosphoethanolamine, n-C18:0) (EC 3.1.1.5), encoded by WP_066917385.1.
- H2O + Phosphatidylglycerophosphate (dihexadecanoyl, n-C16:0) => Phosphatidylglycerol (dihexadecanoyl, n-C16:0) + Phosphate in the periplasm. Phosphatidylglycerol phosphate phosphatase (periplasm, n-C16:0) (EC 3.1.3.27), no gene assigned.
- 2 Phosphatidylglycerol (dihexadecanoyl, n-C16:0) <=> Cardiolipin (tetrahexadecanoyl, n-C16:0) + Glycerol in the periplasm. Cardiolipin synthase (periplasmic, n-C16:0), encoded by WP_066917134.1.
- Cardiolipin (tetrahexadecanoyl, n-C16:0) + H2O => H+ + 1,2-dihexadecanoyl-sn-glycerol 3-phosphate + Phosphatidylglycerol (dihexadecanoyl, n-C16:0) in the periplasm. Cardiolipin hydrolase (periplasm, n-C16:0), no gene assigned.
- H2O + 1,2-dihexadecanoyl-sn-glycerol 3-phosphate => 1,2-Diacyl-sn-glycerol (dihexadecanoyl, n-C16:0) + Phosphate in the periplasm. Phosphatidate phosphatase (periplasmic, n-C16:0) (EC 3.1.3.4), no gene assigned.
- H2O + Phosphatidylglycerol (dihexadecanoyl, n-C16:0) => 2-Acyl-sn-glycero-3-phosphoglycerol (n-C16:0) + H+ + Hexadecanoate (n-C16:0) in the periplasm. Phospholipase A1 (phosphatidylglycerol, n-C16:0) (periplasm), no gene assigned.
- 2 Phosphatidylglycerol (dioctadecanoyl, n-C18:0) <=> Cardiolipin (tetraoctadecanoyl, n-C18:0) + Glycerol in the periplasm. Cardiolipin synthase (periplasmic, n-C18:0), encoded by WP_066917134.1.
- Cardiolipin (tetraoctadecanoyl, n-C18:0) + H2O => H+ + 1,2-dioctadecanoyl-sn-glycerol 3-phosphate + Phosphatidylglycerol (dioctadecanoyl, n-C18:0) in the periplasm. Cardiolipin hydrolase (periplasm, n-C18:0), no gene assigned.
- H2O + 1,2-dioctadecanoyl-sn-glycerol 3-phosphate => 1,2-Diacyl-sn-glycerol (dioctadecanoyl, n-C18:0) + Phosphate in the periplasm. Phosphatidate phosphatase (periplasmic, n-C18:0), no gene assigned.
- H2O + 1,2-ditetradec-7-enoyl-sn-glycerol 3-phosphate => 2-tetradec-7-enoyl-sn-glycerol 3-phosphate + Tetradecenoate (n-C14:1) in the periplasm. Phospholipase A1 (phosphatidate, n-C14:1) (periplasm) (EC 3.1.1.32), no gene assigned.
- H2O + Phosphatidylethanolamine (didodecanoyl, n-C12:0) => 2-Acyl-sn-glycero-3-phosphoethanolamine (n-C12:0) + Dodecanoate (n-C12:0) + H+ in the periplasm. Phospholipase A1 (phosphatidylethanolamine, n-C12:0) (periplasm), no gene assigned.
- H2O + Phosphatidylethanolamine (ditetradecanoyl, n-C14:0) => 2-Acyl-sn-glycero-3-phosphoethanolamine (n-C14:0) + H+ + Tetradecanoate (n-C14:0) in the periplasm. Phospholipase A1 (phosphatidylethanolamine, n-C14:0) (periplasm), no gene assigned.
- H2O + Phosphatidylethanolamine (ditetradec-7-enoyl, n-C14:1) => 2-Acyl-sn-glycero-3-phosphoethanolamine (n-C14:1) + H+ + Tetradecenoate (n-C14:1) in the periplasm. Phospholipase A1 (phosphatidylethanolamine, n-C14:1) (periplasm), no gene assigned.
- H2O + Phosphatidylethanolamine (dihexadecanoyl, n-C16:0) => 2-Acyl-sn-glycero-3-phosphoethanolamine (n-C16:0) + H+ + Hexadecanoate (n-C16:0) in the periplasm. Phospholipase A1 (phosphatidylethanolamine, n-C16:0) (periplasm) (EC 3.1.1.32), no gene assigned.
- H2O + Phosphatidylethanolamine (dioctadecanoyl, n-C18:0) => 2-Acyl-sn-glycero-3-phosphoethanolamine (n-C18:0) + H+ + Octadecanoate (n-C18:0) in the periplasm. Phospholipase A1 (phosphatidylethanolamine, n-C18:0) (periplasm) (EC 3.1.1.32), no gene assigned.
- H2O + Phosphatidylethanolamine (dioctadec-11-enoyl, n-C18:1) => 2-Acyl-sn-glycero-3-phosphoethanolamine (n-C18:1) + H+ + Octadecenoate (n-C18:1) in the periplasm. Phospholipase A1 (phosphatidylethanolamine, n-C18:1) (periplasm), no gene assigned.